L-tyrosine biosynthesis in Trametes coccinea BRFM310

Class: Amino-acid biosynthesis. Proteins placed by automatic annotation (unreviewed entries).

Sub-pathway: (4-hydroxyphenyl)pyruvate from prephenate (NADP(+) route)
Step 1 of 1: prephenate dehydrogenase (NADP(+)) (EC 1.3.1.13). Genes: PYCCODRAFT_1356739 (A0A1Y2J860)
  prephenate + NADP(+) = 3-(4-hydroxyphenyl)pyruvate + CO2 + NADPH [RHEA:21640]
